L-lysine biosynthesis via DAP pathway in Bradyrhizobium diazoefficiens USDA 110

Class: Amino-acid biosynthesis. Proteins placed by automatic annotation (unreviewed entries).

Sub-pathway: (S)-tetrahydrodipicolinate from L-aspartate
Step 1 of 4: aspartate kinase (EC 2.7.2.4). Genes: lysC (H7C6R8)
  L-aspartate + ATP = 4-phospho-L-aspartate + ADP [RHEA:23776]
Step 2 of 4: aspartate-semialdehyde dehydrogenase (EC 1.2.1.11). Genes: asd (Q89L61)
  L-aspartate 4-semialdehyde + phosphate + NADP(+) = 4-phospho-L-aspartate + NADPH + H(+) [RHEA:24284]
Step 3 of 4: 4-hydroxy-tetrahydrodipicolinate synthase (EC 4.3.3.7). Genes: dapA (blr7382, Q89DQ7), dapA (Q89FB7), dapA (blr3302, Q89Q28)
  L-aspartate 4-semialdehyde + pyruvate = (2S,4S)-4-hydroxy-2,3,4,5-tetrahydrodipicolinate + H2O + H(+) [RHEA:34171]

Sub-pathway: L-lysine from DL-2,6-diaminopimelate
Step 1 of 1: diaminopimelate decarboxylase (EC 4.1.1.20). Genes: lysA (Q89UN3)
  meso-2,6-diaminopimelate + H(+) = L-lysine + CO2 [RHEA:15101]
